Coenzyme metabolism > iron-sulfur cluster assembly machinery > plastidial SUF system > assembly phase > SUF-SE sulfur transfer complex > cysteine desulfurase component NFS2
Cenchrus purpureus, MapMan bin assignment (PLAZA 5.0)

Identifier: 7.11.1.1.2.1
Parent bin: Coenzyme metabolism > iron-sulfur cluster assembly machinery > plastidial SUF system > assembly phase > SUF-SE sulfur transfer complex

Genes assigned to this bin (1):
- GWHGAORA016282
